Complex: Predicted complex ACOT11-ACOT12-TLR5-ZBTB8A
Organism: Homo sapiens
Complex Portal accession: CPX-13798

Components:
1. TLR5 (Toll-like receptor 5, UniProt O60602)
2. ACOT11 (Acyl-coenzyme A thioesterase 11, UniProt Q8WXI4)
3. ACOT12 (Acetyl-coenzyme A thioesterase, UniProt Q8WYK0)
4. ZBTB8A (Zinc finger and BTB domain-containing protein 8A, UniProt Q96BR9)

hu.MAP: huMAP3_09369.1
Evidence: machine learning method evidence used in automatic assertion (ECO:0008004)